EMBL GEMs Desulfuromusa kysingii DSM 7343: Tyrosine, Tryptophan, and Phenylalanine Metabolism
Organism: Desulfuromusa kysingii DSM 7343
21 reactions and 32 genes.
The model file names no subsystems; reactions are grouped by the subsystem or pathway that their identifiers have in BiGG, VMH, KEGG or MetaCyc, so a group may be only a fragment of its pathway.

reaction | equation | compartment | EC | gene rule | PMID
DDPA: 3-deoxy-D-arabino-heptulosonate 7-phosphate synthetase | D-Erythrose 4-phosphate + H2O + Phosphoenolpyruvate → 2-Dehydro-3-deoxy-D-arabino-heptonate 7-phosphate + Phosphate | cytosol | 2.5.1.54 | WP_092344252.1 or WP_092345952.1 or WP_092350927.1 | -
DHQS: 3-dehydroquinate synthase | 2-Dehydro-3-deoxy-D-arabino-heptonate 7-phosphate → 3-Dehydroquinate + Phosphate | cytosol | 4.2.3.4 | WP_092350031.1 | -
DHQTi: 3-dehydroquinate dehydratase, irreversible | 3-Dehydroquinate → 3-Dehydroshikimate + H2O | cytosol | 4.2.1.10 | WP_092349751.1 | -
SHK3Dr: Shikimate dehydrogenase | 3-Dehydroshikimate + H+ + NADPH ⇌ NADP+ + Shikimate | cytosol | 1.1.1.282 | WP_092350824.1 | -
SHKK: Shikimate kinase | ATP + Shikimate → ADP + H+ + Shikimate 5-phosphate | cytosol | 2.7.1.71 | WP_092344281.1 or WP_092345833.1 | -
PSCVT: 3-phosphoshikimate 1-carboxyvinyltransferase | Phosphoenolpyruvate + Shikimate 5-phosphate ⇌ 5-O-(1-Carboxyvinyl)-3-phosphoshikimate + Phosphate | cytosol | 2.5.1.19 | WP_092345714.1 | -
CHORS: Chorismate synthase | 5-O-(1-Carboxyvinyl)-3-phosphoshikimate → Chorismate + Phosphate | cytosol | 4.2.3.5 | WP_092350757.1 | -
ANS: Anthranilate synthase | Chorismate + L-Glutamine → Anthranilate + L-Glutamate + H+ + Pyruvate | cytosol | 4.1.3.27 | WP_092344150.1 or (WP_092344864.1 and WP_092344866.1) | -
ANPRT: Anthranilate phosphoribosyltransferase | Anthranilate + 5-Phospho-alpha-D-ribose 1-diphosphate → Diphosphate + N-(5-Phospho-D-ribosyl)anthranilate | cytosol | 2.4.2.18 | WP_092344862.1 | -
PRAIi: Phosphoribosylanthranilate isomerase (irreversible) | N-(5-Phospho-D-ribosyl)anthranilate → 1-(2-Carboxyphenylamino)-1-deoxy-D-ribulose 5-phosphate | cytosol | 5.3.1.24 | WP_092345453.1 | -
IGPS: Indole-3-glycerol-phosphate synthase | 1-(2-Carboxyphenylamino)-1-deoxy-D-ribulose 5-phosphate + H+ → C'-(3-Indolyl)-glycerol 3-phosphate + CO2 + H2O | cytosol | 4.1.1.48 | WP_092344860.1 | -
TRPS1: Tryptophan synthase (indoleglycerol phosphate) | C'-(3-Indolyl)-glycerol 3-phosphate + L-Serine → Glyceraldehyde 3-phosphate + H2O + L-Tryptophan | cytosol | 4.2.1.20 | WP_092344854.1 and WP_092344858.1 | -
PHETA1: Phenylalanine transaminase | 2-Oxoglutarate + L-Phenylalanine ⇌ L-Glutamate + Phenylpyruvate | cytosol | 2.6.1.9 | WP_092344052.1 or WP_092345660.1 or WP_092345708.1 or WP_092345865.1 or WP_092346870.1 or WP_092350344.1 | -
TYRTA: Tyrosine transaminase | 2-Oxoglutarate + L-Tyrosine ⇌ 3-(4-Hydroxyphenyl)pyruvate + L-Glutamate | cytosol | 2.6.1.1, 2.6.1.5, 2.6.1.57 | WP_092344052.1 or WP_092345708.1 or WP_092345865.1 or WP_092346870.1 or WP_092350344.1 | -
IOR3b: Indolepyruvate ferredoxin oxidoreductase (hydroxyphenylpyvurate) | 3-(4-Hydroxyphenyl)pyruvate + CoA + Ferredoxin (oxidized form 4:2) ⇌ CO2 + H+ + 4 Hydroxyphenylacetyl CoA C29H42N7O18P3S + Ferredoxin (reduced form 4:2) | cytosol | - | (WP_092347346.1 and WP_092347349.1) or (WP_092348456.1 and WP_092348459.1) | -
IOR2b: Indolepyruvate ferredoxin oxidoreductase (phenylpyvurate) | CoA + Phenylpyruvate + Ferredoxin (oxidized form 4:2) ⇌ CO2 + H+ + Phenylacetyl-CoA + Ferredoxin (reduced form 4:2) | cytosol | - | (WP_092347346.1 and WP_092347349.1) or (WP_092348456.1 and WP_092348459.1) | -
IORb: Indolepyruvate ferredoxin oxidoreductase | CoA + Indolepyruvate + Ferredoxin (oxidized form 4:2) ⇌ CO2 + H+ + Ferredoxin (reduced form 4:2) + S-2-(indol-3-yl)acetyl-CoA | cytosol | - | (WP_092347346.1 and WP_092347349.1) or (WP_092348456.1 and WP_092348459.1) | -
CHORM: Chorismate mutase | Chorismate → Prephenate | cytosol | 5.4.99.5 | WP_092345710.1 or WP_092348008.1 | -
PPND: Prephenate dehydrogenase | NAD+ + Prephenate → 3-(4-Hydroxyphenyl)pyruvate + CO2 + NADH | cytosol | 1.3.1.12 | WP_092345712.1 | -
PPNDH: Prephenate dehydratase | H+ + Prephenate → CO2 + H2O + Phenylpyruvate | cytosol | 4.2.1.91 | WP_092345710.1 or WP_092348008.1 | -
TRPS2: Tryptophan synthase (indole) | Indole + L-Serine → H2O + L-Tryptophan | cytosol | 4.2.1.20 | WP_092344858.1 or WP_092346458.1 | -